L-serine biosynthesis in Mariniradius saccharolyticus AK6

Class: Amino-acid biosynthesis. Proteins placed by automatic annotation (unreviewed entries).

Sub-pathway: L-serine from 3-phospho-D-glycerate
Step 1 of 3: phosphoglycerate dehydrogenase (EC 1.1.1.95); 2-oxoglutarate reductase (EC 1.1.1.399). Genes: C943_01025 (M7XW01)
  (2R)-3-phosphoglycerate + NAD(+) = 3-phosphooxypyruvate + NADH + H(+) [RHEA:12641]
  (R)-2-hydroxyglutarate + NAD(+) = 2-oxoglutarate + NADH + H(+) [RHEA:49612]
Step 2 of 3: phosphoserine transaminase (EC 2.6.1.52). Genes: C943_01773 (M7XA94)
  O-phospho-L-serine + 2-oxoglutarate = 3-phosphooxypyruvate + L-glutamate [RHEA:14329]
  4-(phosphooxy)-L-threonine + 2-oxoglutarate = (R)-3-hydroxy-2-oxo-4-phosphooxybutanoate + L-glutamate [RHEA:16573]
